Protoheme biosynthesis in Paracoccus aestuariivivens

Class: Porphyrin-containing compound metabolism. Proteins placed by automatic annotation (unreviewed entries).

Sub-pathway: protoheme from protoporphyrin-IX
Step 1 of 1: protoporphyrin ferrochelatase (EC 4.98.1.1); coproporphyrin ferrochelatase (EC 4.99.1.9). Genes: hemH (GL286_03310, A0A6L6J9T3)
  heme b + 2 H(+) = protoporphyrin IX + Fe(2+) [RHEA:22584]
  Fe-coproporphyrin III + 2 H(+) = coproporphyrin III + Fe(2+) [RHEA:49572]
